D-ribose degradation in Venturia nashicola

Class: Carbohydrate metabolism. Proteins placed by automatic annotation (unreviewed entries).

Sub-pathway: D-ribose 5-phosphate from beta-D-ribopyranose
Step 2 of 2: ribokinase (EC 2.7.1.15). Genes: E6O75_ATG02109 (A0A4Z1P4N3)
  D-ribose + ATP = D-ribose 5-phosphate + ADP + H(+) [RHEA:13697]
